Coenzyme metabolism > NAD/NADP biosynthesis > NAD homeostasis > nicotinate N-methyltransferase (NANMT)
Chenopodium quinoa, MapMan bin assignment (MapMan store resource 546)

Identifier: 7.9.6.1
Parent bin: Coenzyme metabolism > NAD/NADP biosynthesis > NAD homeostasis

Genes assigned to this bin (1):
- aur62029078-ra
